Taurine and hypotaurine metabolism - Lysobacter soyae
KEGG pathway lsy00430
Organism: Lysobacter soyae (Prokaryotes > Bacteria > other Gammaproteobacteria > Lysobacter)
Derived from the reference map by orthology, which does not show that the pathway is active here.
Only part of this genome's gene assignments is listed here.
Class: Metabolism > Metabolism of other amino acids

[Reactions]
Taurine => 5-L-Glutamyl-taurine. (5-L-Glutamyl)-peptide + Taurine <=> Peptide + 5-L-Glutamyl-taurine (R01687, EC 2.3.2.2). Catalysed by gamma-glutamyltranspeptidase / glutathione hydrolase: ggt (H8L67_03890).
L-Alanine <=> Pyruvate. L-Alanine + NAD+ + H2O <=> Pyruvate + Ammonia + NADH + H+ (R00396, EC 1.4.1.1). Catalysed by alanine dehydrogenase: ald (H8L67_05835).
